# Protein export - Flavobacterium keumense
KEGG pathway fke03060
Organism: Flavobacterium keumense (Prokaryotes > Bacteria > Bacteroidota > Flavobacterium)
Projected from a reference pathway through KEGG orthologs, so not all of it need apply to this organism.
Only part of this genome's gene assignments is listed here.
Class: Genetic Information Processing > Folding, sorting and degradation

Genes:
ffs (MG292_08250): signal recognition particle 4.5S RNA [K01983]
secA (MG292_07110): preprotein translocase subunit SecA [K03070; EC 7.4.2.8]
secE (MG292_00170): preprotein translocase subunit SecE [K03073]
secG (MG292_00720): preprotein translocase subunit SecG [K03075]
secY (MG292_05495): preprotein translocase subunit SecY [K03076]
lepB (MG292_10920): signal peptidase I [K03100; EC 3.4.21.89]
MG292_02090: lipoprotein signal peptidase [K03101; EC 3.4.23.36]
ffh (MG292_05895): signal recognition particle protein [K03106; EC 3.6.5.4]
ftsY (MG292_07180): fused signal recognition particle receptor [K03110]
tatC (MG292_05760): sec-independent protein translocase protein TatC [K03118]
yajC (MG292_10405): preprotein translocase subunit YajC [K03210]
yidC (MG292_06000): YidC/Oxa1 family membrane protein insertase [K03217]
secDF (MG292_11110): SecD/SecF fusion protein [K12257]
